AGORA2 Enterobacter aerogenes ERR2221162: Cell wall biosynthesis
Organism: Enterobacter aerogenes ERR2221162
44 reactions and 21 genes.

1. glucosamine-1-phosphate N-acetyltransferase, EC 2.3.1.157
   Acetyl-CoA + D-Glucosamine 1-phosphate => N-Acetyl-D-glucosamine 1-phosphate + CoA + H+  (cytosol)
   Genes: ERR2221162.contigs.RAST.CDS.3741 and ERR2221162.contigs.RAST.CDS.3741
   MetaNetX MNXR2417

2. glutamine synthetase (uaaAgld), EC 6.3.1.2
   ATP + Ammonium + Undecaprenyl-diphospho-N-acetylmuramoyl-(N-acetylglucosamine)-L-alanyl-D-glutamyl-L-lysyl-D-alanyl-D-alanine => ADP + H+ + phosphate + Undecaprenyl-diphospho-N-acetylmuramoyl-(N-acetylglucosamine)-L-alanyl-D-glutaminyl-L-lysyl-D-alanyl-D-alanine  (cytosol)
   Genes: ERR2221162.contigs.RAST.CDS.2800
   MetaNetX MNXR83019

3. 3-hydroxybutyryl-CoA dehydrogenase, EC 1.1.1.157
   3-hydroxyadipyl-CoA + NAD+ => 2 H+ + NADH + 3-Oxoadipyl-CoA  (cytosol)

4. Hexadecanoyl(palmitoyl)-glycerol-3-phosphate O-acyltransferase
   Glycerol 3-phosphate + fa6coa,Iso-C16:0 CoA Isohexadecanoyl-CoA <=> 1-hexadecanoyl-sn-glycerol 3-phosphate + CoA  (cytosol)
   Genes: ERR2221162.contigs.RAST.CDS.474 or (ERR2221162.contigs.RAST.CDS.2140 and ERR2221162.contigs.RAST.CDS.781)
   MetaNetX MNXR80496

5. phosphoglucosamine mutase, EC 5.4.2.10
   D-Glucosamine 1-phosphate <=> D-Glucosamine 6-phosphate  (cytosol)
   Genes: ERR2221162.contigs.RAST.CDS.3297
   MetaNetX MNXR4183

6. Polyglycerol-phosphate alpha-glucosyltransferase
   Prenol-45n teichoic acid + 45 UDPglucose <=> 45 H+ + Prenol-45n teichoic acid-glucose substituted + 45 UDP  (cytosol)
   Genes: ERR2221162.contigs.RAST.CDS.575
   MetaNetX MNXR80491

7. Stearoyl-glycerol-3-phosphate O-acyltransferase
   Glycerol 3-phosphate + Stearoyl-CoA (n-C18:0CoA) => 1-octadecanoyl-sn-glycerol 3-phosphate + CoA  (cytosol)
   Genes: ERR2221162.contigs.RAST.CDS.474 or (ERR2221162.contigs.RAST.CDS.2140 and ERR2221162.contigs.RAST.CDS.781)
   MetaNetX MNXR92341

8. Tetradecanoyl-CoA(myristoyl)-glycerol-3-phosphate O-acyltransferase
   Glycerol 3-phosphate + Tetradecanoyl-CoA (n-C14:0CoA) <=> 1-tetradecanoyl-sn-glycerol 3-phosphate + CoA  (cytosol)
   Genes: ERR2221162.contigs.RAST.CDS.474 or (ERR2221162.contigs.RAST.CDS.2140 and ERR2221162.contigs.RAST.CDS.781)
   MetaNetX MNXR28660

9. dTDP-4-amino-4,6-dideoxy-D-glucose transaminase, EC 2.6.1.59
   dTDP-4-dehydro-6-deoxy-alpha-D-glucose(2-) + L-glutamate => 2-Oxoglutarate + dTDP-4-amino-4,6-dideoxy-D-galactose  (cytosol)
   Genes: ERR2221162.contigs.RAST.CDS.2522
   MetaNetX MNXR76035

10. dTDP-4-amino-4,6-dideoxy-D-glucose acetyltransferase, EC 2.3.1.210
   Acetyl-CoA + dTDP-4-amino-4,6-dideoxy-D-galactose => CoA + dTDP-4-acetamido-4,6-dideoxy-D-galactose + H+  (cytosol)
   Genes: ERR2221162.contigs.RAST.CDS.2523
   MetaNetX MNXR94268

11. DTDP-4-Dehydrorhamnose 3, 5-Epimerase, EC 5.1.3.13
   dTDP-4-dehydro-6-deoxy-alpha-D-glucose(2-) => dTDP-4-dehydro-6-deoxy-L-mannose(2-)  (cytosol)
   MetaNetX MNXR74752

12. Myristoyl-lipoteichoic acid synthesis n=24 linked glucose substituted
   Myristoyllipoteichoic acid (n=24), linked, unsubstituted + 24 UDPglucose <=> 24 H+ + Myristoyllipoteichoic acid (n=24), linked, glucose substituted + 24 UDP  (cytosol)
   Genes: ERR2221162.contigs.RAST.CDS.575
   MetaNetX MNXR80535

13. Palmitoyl-lipoteichoic acid synthesis n=24 linked glucose substituted
   Palmitoyllipoteichoic acid (n=24), linked, unsubstituted + 24 UDPglucose <=> 24 H+ + Palmitoyllipoteichoic acid (n=24), linked, glucose substituted + 24 UDP  (cytosol)
   Genes: ERR2221162.contigs.RAST.CDS.575
   MetaNetX MNXR80534

14. Stearoyl-lipoteichoic acsd synthesis n=24 linked glucose substituted
   Stearoyllipoteichoic acid (n=24), linked, unsubstituted + 24 UDPglucose <=> 24 H+ + Stearoyllipoteichoic acid (n=24), linked, glucose substituted + 24 UDP  (cytosol)
   Genes: ERR2221162.contigs.RAST.CDS.575
   MetaNetX MNXR80536

15. Anteisopentadecanoyl-lipoteichoic acid synthesis n=24 linked glucose substituted
   Anteisopentadecanoyllipoteichoic acid (n=24), linked, unsubstituted + 24 UDPglucose <=> Anteisopentadecanoyllipoteichoic acid (n=24), linked, glucose substituted + 24 H+ + 24 UDP  (cytosol)
   Genes: ERR2221162.contigs.RAST.CDS.575
   MetaNetX MNXR80541

16. Anteisoheptadecanoyl-lipoteichoic acid synthesis n=24 linked glucose substituted
   Anteisoheptadecanoyllipoteichoic acid (n=24), linked, unsubstituted + 24 UDPglucose <=> Anteisoheptadecanoyllipoteichoic acid (n=24), linked, glucose substituted + 24 H+ + 24 UDP  (cytosol)
   Genes: ERR2221162.contigs.RAST.CDS.575
   MetaNetX MNXR80538

17. Isotetradecanoyl-lipoteichoic acid synthesis n=24 linked glucose substituted
   Isotetradecanoyllipoteichoic acid (n=24), linked, unsubstituted + 24 UDPglucose <=> 24 H+ + Isotetradecanoyllipoteichoic acid (n=24), linked, glucose substituted + 24 UDP  (cytosol)
   Genes: ERR2221162.contigs.RAST.CDS.575
   MetaNetX MNXR80539

18. Isopentadecanoyl-lipoteichoic acid synthesis n=24 linked glucose substituted
   Isopentadecanoyllipoteichoic acid (n=24), linked, unsubstituted + 24 UDPglucose <=> 24 H+ + Isopentadecanoyllipoteichoic acid (n=24), linked, glucose substituted + 24 UDP  (cytosol)
   Genes: ERR2221162.contigs.RAST.CDS.575
   MetaNetX MNXR80540

19. Isohexadecanoyl-lipoteichoic acid synthesis n=24 linked glucose substituted
   Isohexadecanoyllipoteichoic acid (n=24), linked, unsubstituted + 24 UDPglucose <=> 24 H+ + Isohexadecanoyllipoteichoic acid (n=24), linked, glucose substituted + 24 UDP  (cytosol)
   Genes: ERR2221162.contigs.RAST.CDS.575
   MetaNetX MNXR80542

20. Isoheptadecanoyl-lipoteichoic acid synthesis n=24 linked glucose substituted
   Isoheptadecanoyllipoteichoic acid (n=24), linked, unsubstituted + 24 UDPglucose <=> 24 H+ + Isoheptadecanoyllipoteichoic acid (n=24), linked, glucose substituted + 24 UDP  (cytosol)
   Genes: ERR2221162.contigs.RAST.CDS.575
   MetaNetX MNXR80537

21. myristoyl-lipoteichoic acid synthesis (n=24), linked, N-acetylglucosamine substituted, EC 2.7.8.-
   Myristoyllipoteichoic acid (n=24), linked, unsubstituted + 24 UDP-N-acetyl-alpha-D-glucosamine(2-) <=> 24 H+ + Myristoyllipoteichoic acid (n=24), linked, N-acetyl-D-glucosamine + 24 UDP  (cytosol)
   Genes: ERR2221162.contigs.RAST.CDS.2529
   MetaNetX MNXR67455

22. palmitoyl-lipoteichoic acid synthesis (n=24), linked, N-acetylglucosamine substituted, EC 2.7.8.-
   Palmitoyllipoteichoic acid (n=24), linked, unsubstituted + 24 UDP-N-acetyl-alpha-D-glucosamine(2-) <=> 24 H+ + Palmitoyllipoteichoic acid (n=24), linked, N-acetyl-D-glucosamine + 24 UDP  (cytosol)
   Genes: ERR2221162.contigs.RAST.CDS.2529
   MetaNetX MNXR67454

23. stearoyl-lipoteichoic acid synthesis (n=24), linked, N-acetylglucosamine substituted, EC 2.7.8.-
   Stearoyllipoteichoic acid (n=24), linked, unsubstituted + 24 UDP-N-acetyl-alpha-D-glucosamine(2-) <=> 24 H+ + Stearoyllipoteichoic acid (n=24), linked, N-acetyl-D-glucosamine + 24 UDP  (cytosol)
   Genes: ERR2221162.contigs.RAST.CDS.2529
   MetaNetX MNXR67456

24. anteisopentadecanoyl-lipoteichoic acid synthesis (n=24), linked, N-acetylglucosamine substituted, EC 2.7.8.-
   Anteisopentadecanoyllipoteichoic acid (n=24), linked, unsubstituted + 24 UDP-N-acetyl-alpha-D-glucosamine(2-) <=> Anteisopentadecanoyllipoteichoic acid (n=24), linked, N-acetyl-D-glucosamine + 24 H+ + 24 UDP  (cytosol)
   Genes: ERR2221162.contigs.RAST.CDS.2529
   MetaNetX MNXR67461

25. anteisoheptadecanoyl-lipoteichoic acid synthesis (n=24), linked, N-acetylglucosamine substituted, EC 2.7.8.-
   Anteisoheptadecanoyllipoteichoic acid (n=24), linked, unsubstituted + 24 UDP-N-acetyl-alpha-D-glucosamine(2-) <=> Anteisoheptadecanoyllipoteichoic acid (n=24), linked, N-acetyl-D-glucosamine + 24 H+ + 24 UDP  (cytosol)
   Genes: ERR2221162.contigs.RAST.CDS.2529
   MetaNetX MNXR67458

26. isotetradecanoyl-lipoteichoic acid synthesis (n=24), linked, N-acetylglucosamine substituted, EC 2.7.8.-
   Isotetradecanoyllipoteichoic acid (n=24), linked, unsubstituted + 24 UDP-N-acetyl-alpha-D-glucosamine(2-) <=> 24 H+ + Isotetradecanoyllipoteichoic acid (n=24), linked, N-acetyl-D-glucosamine + 24 UDP  (cytosol)
   Genes: ERR2221162.contigs.RAST.CDS.2529
   MetaNetX MNXR67459

27. isopentadecanoyl-lipoteichoic acid synthesis (n=24), linked, N-acetylglucosamine substituted, EC 2.7.8.-
   Isopentadecanoyllipoteichoic acid (n=24), linked, unsubstituted + 24 UDP-N-acetyl-alpha-D-glucosamine(2-) <=> 24 H+ + Isopentadecanoyllipoteichoic acid (n=24), linked, N-acetyl-D-glucosamine + 24 UDP  (cytosol)
   Genes: ERR2221162.contigs.RAST.CDS.2529
   MetaNetX MNXR67460

28. isohexadecanoyl-lipoteichoic acid synthesis (n=24), linked, N-acetylglucosamine substituted, EC 2.7.8.-
   Isohexadecanoyllipoteichoic acid (n=24), linked, unsubstituted + 24 UDP-N-acetyl-alpha-D-glucosamine(2-) <=> 24 H+ + Isohexadecanoyllipoteichoic acid (n=24), linked, N-acetyl-D-glucosamine + 24 UDP  (cytosol)
   Genes: ERR2221162.contigs.RAST.CDS.2529
   MetaNetX MNXR67462

29. isoheptadecanoyl-lipoteichoic acid synthesis (n=24), linked, N-acetylglucosamine substituted, EC 2.7.8.-
   Isoheptadecanoyllipoteichoic acid (n=24), linked, unsubstituted + 24 UDP-N-acetyl-alpha-D-glucosamine(2-) <=> 24 H+ + Isoheptadecanoyllipoteichoic acid (n=24), linked, N-acetyl-D-glucosamine + 24 UDP  (cytosol)
   Genes: ERR2221162.contigs.RAST.CDS.2529
   MetaNetX MNXR67457

30. UDP-N-acetylenolpyruvoylglucosamine reductase, EC 1.1.1.158
   H+ + NADPH + UDP-N-acetyl-3-O-(1-carboxyvinyl)-D-glucosamine => NADP+ + UDP-N-acetylmuramate  (cytosol)
   Genes: ERR2221162.contigs.RAST.CDS.5
   MetaNetX MNXR55988

31. UDP-N-acetylmuramoyl-L-alanine synthetase, EC 6.3.2.8
   L-alanine + ATP + UDP-N-acetylmuramate => ADP + H+ + phosphate + UDP-N-acetylmuramoyl-L-alanine  (cytosol)
   Genes: ERR2221162.contigs.RAST.CDS.2682
   MetaNetX MNXR55986

32. UDP-N-acetylmuramoyl-L-alanyl-D-glutamate synthetase, EC 6.3.2.9
   ATP + D-Glutamate + UDP-N-acetylmuramoyl-L-alanine => ADP + H+ + phosphate + UDP-N-acetylmuramoyl-L-alanyl-D-glutamate  (cytosol)
   Genes: ERR2221162.contigs.RAST.CDS.2679
   MetaNetX MNXR5205

33. UDP-N-acetylmuramoyl-L-alanyl-D-glutamyl-meso-2,6-diaminopimelate synthetase, EC 6.3.2.13
   meso-2,6-Diaminoheptanedioate + ATP + UDP-N-acetylmuramoyl-L-alanyl-D-glutamate => ADP + H+ + phosphate + UDP-N-acetylmuramoyl-L-alanyl-D-gamma-glutamyl-meso-2,6-diaminopimelate  (cytosol)
   Genes: ERR2221162.contigs.RAST.CDS.2676
   MetaNetX MNXR5186

34. UDP-N-acetylmuramoyl-L-alanyl-D-glutamyl-meso-2,6-diaminopimeloyl-D-alanyl-D-alanine synthetase, EC 6.3.2.15
   D-Alanyl-D-alanine + ATP + UDP-N-acetylmuramoyl-L-alanyl-D-gamma-glutamyl-meso-2,6-diaminopimelate => ADP + H+ + phosphate + UDP-N-acetylmuramoyl-L-alanyl-D-glutamyl-meso-2,6-diaminopimeloyl-D-alanyl-D-alanine  (cytosol)
   Genes: ERR2221162.contigs.RAST.CDS.573
   MetaNetX MNXR5251

35. phospho-N-acetylmuramoyl-pentapeptide-transferase (meso-2,6-diaminopimelate), EC 2.7.8.13
   Undecaprenyl phosphate + UDP-N-acetylmuramoyl-L-alanyl-D-glutamyl-meso-2,6-diaminopimeloyl-D-alanyl-D-alanine => Undecaprenyl-diphospho-N-acetylmuramoyl-L-alanyl-D-glutamyl-meso-2,6-diaminopimeloyl-D-alanyl-D-alanine + UMP  (cytosol)
   Genes: ERR2221162.contigs.RAST.CDS.2678
   MetaNetX MNXR4101

36. UDP-N-acetylglucosamine-N-acetylmuramyl-(pentapeptide)pyrophosphoryl-undecaprenol N-acetylglucosamine transferase, EC 2.4.1.227
   UDP-N-acetyl-alpha-D-glucosamine(2-) + Undecaprenyl-diphospho-N-acetylmuramoyl-L-alanyl-D-glutamyl-meso-2,6-diaminopimeloyl-D-alanyl-D-alanine => H+ + Undecaprenyl-diphospho-N-acetylmuramoyl-(N-acetylglucosamine)-L-ala-D-glu-meso-2,6-diaminopimeloyl-D-ala-D-ala + UDP  (cytosol)
   Genes: ERR2221162.contigs.RAST.CDS.2681
   MetaNetX MNXR55985

37. glutamine synthetase (uaagmda), EC 6.3.1.2
   ATP + Ammonium + Undecaprenyl-diphospho-N-acetylmuramoyl-(N-acetylglucosamine)-L-ala-D-glu-meso-2,6-diaminopimeloyl-D-ala-D-ala => ADP + H+ + phosphate + Undecaprenyl-diphospho-N-acetylmuramoyl-(N-acetylglucosamine)-L-alanyl-D-glutaminyl-meso-2,6-diaminopimeloyl-D-alanyl-D-alanine  (cytosol)
   Genes: ERR2221162.contigs.RAST.CDS.2800
   MetaNetX MNXR83021

38. Peptidoglycan subunit synthesis
   Peptidoglycan polymer (n-1 subunits) + H+ + Undecaprenyl-diphospho-N-acetylmuramoyl-(N-acetylglucosamine)-L-ala-D-glu-meso-2,6-diaminopimeloyl-D-ala-D-ala => Peptidoglycan polymer (n subunits) + CO2 + Undecaprenyl diphosphate  (cytosol)
   Genes: ERR2221162.contigs.RAST.CDS.1365 or ERR2221162.contigs.RAST.CDS.1691
   MetaNetX MNXR67415

39. undecaprenyl-diphosphatase, EC 3.6.1.27
   H2O + Undecaprenyl diphosphate => H+ + phosphate + Undecaprenyl phosphate  (cytosol)
   Genes: ERR2221162.contigs.RAST.CDS.779
   MetaNetX MNXR55989

40. UDP-N-acetylglucosamine:undecaprenylphosphate N-acetylglucosamine -1-phosphate transferase, EC 2.7.8.33
   UDP-N-acetyl-alpha-D-glucosamine(2-) + Undecaprenyl phosphate => UMP + Undecaprenyl diphospho N-acetyl-glucosamine  (cytosol)
   Genes: ERR2221162.contigs.RAST.CDS.2529
   MetaNetX MNXR81467

41. phospho-N-acetylmuramoyl-pentapeptide-transferase (gamma-glutamate), EC 2.7.8.13
   UDP-N-acetylmuramoyl-L-alanyl-gamma-D-glutamyl-L-lysyl-D-alanyl-D-alanine + Undecaprenyl phosphate => Undecaprenyl-diphospho-N-acetylmuramoyl-L-alanyl-gamma-D-glutamyl-L-lysyl-D-alanyl-D-alanine + UMP  (cytosol)
   Genes: ERR2221162.contigs.RAST.CDS.2678
   MetaNetX MNXR55822

42. UDP-N-acetylglucosamine-N-acetylmuramyl-(pentapeptide)pyrophosphoryl-undecaprenol N-acetylglucosamine transferase, EC 2.4.1.227
   Undecaprenyl-diphospho-N-acetylmuramoyl-L-alanyl-gamma-D-glutamyl-L-lysyl-D-alanyl-D-alanine + UDP-N-acetyl-alpha-D-glucosamine(2-) => H+ + Undecaprenyl-diphospho-N-acetylmuramoyl-(N-acetylglucosamine)-L-alanyl-gamma-D-glutamyl-L-lysyl-D-alanyl-D-alanine + UDP  (cytosol)
   Genes: ERR2221162.contigs.RAST.CDS.2681
   MetaNetX MNXR55984

43. glutamine synthetase (uaaGgla), EC 6.3.1.2
   ATP + Ammonium + Undecaprenyl-diphospho-N-acetylmuramoyl-(N-acetylglucosamine)-L-alanyl-gamma-D-glutamyl-L-lysyl-D-alanyl-D-alanine => ADP + H+ + phosphate + Undecaprenyl-diphospho-N-acetylmuramoyl-(N-acetylglucosamine)-L-alanyl-D-isoglutaminyl-L-lysyl-D-alanyl-D-alanine  (cytosol)
   Genes: ERR2221162.contigs.RAST.CDS.2800
   MetaNetX MNXR83020

44. Undecaprenyl diphosphate synthase, EC 2.5.1.31
   Farnesyl diphosphate + 8 Isopentenyl diphosphate => 8 Diphosphate + Undecaprenyl diphosphate  (cytosol)
   Genes: ERR2221162.contigs.RAST.CDS.1394
   MetaNetX MNXR55990